Transport in Brevibacterium mcbrellneri ATCC 49030
Subsystem of EMBL GEMs Brevibacterium mcbrellneri ATCC 49030, a genome-scale metabolic model of Brevibacterium mcbrellneri ATCC 49030. It holds 53 reactions and 49 genes.
The model file names no subsystems; reactions are grouped by the subsystem or pathway that their identifiers have in BiGG, VMH, KEGG or MetaCyc, so a group may be only a fragment of its pathway.

1. 2 Phosphoglycolate transport inout via proton symport (2PGLYCt6)
   H+ [extracellular space] + 2-Phosphoglycolate [extracellular space] <=> 2-Phosphoglycolate [cytosol] + H+ [cytosol]

2. 3  AMP transport inout via proton symport (3AMPt6)
   3'-AMP [extracellular space] + H+ [extracellular space] <=> H+ [cytosol] + 3'-AMP [cytosol]

3. 3  CMP transport in via proton symport (3CMPt6)
   3'-cmp [extracellular space] + H+ [extracellular space] <=> H+ [cytosol] + 3'-cmp [cytosol]

4. Guanosine 3  phsophate transport inout via proton symport (3GMPt6)
   3'-GMP [extracellular space] + H+ [extracellular space] <=> H+ [cytosol] + 3'-GMP [cytosol]

5. 3  UMP transport in via proton symport (3UMPt6)
   3'-UMP [extracellular space] + H+ [extracellular space] <=> H+ [cytosol] + 3'-UMP [cytosol]

6. 5 Methylthio D ribose transport inout via proton symport (5MTRt2)
   5-Methylthio-D-ribose [extracellular space] + H+ [extracellular space] <=> 5-Methylthio-D-ribose [cytosol] + H+ [cytosol]

7. 4 aminobenzoate extracellular to cytosol (ABZtex)
   4-Aminobenzoate [extracellular space] <=> 4-Aminobenzoate [cytosol]

8. N-Acetyl-D-glucosamine transport via PEP:Pyr PTS (ACGApts)
   Phosphoenolpyruvate [cytosol] + N-Acetyl-D-glucosamine [extracellular space] => N-Acetyl-D-glucosamine 6-phosphate [cytosol] + Pyruvate [cytosol]

9. ACYSBMNt
   Acetyl-cystine-bimane [cytosol] <=> Acetyl-cystine-bimane [extracellular space]

10. Adenosine transport in via proton symport (ADNt2)
   Adenosine [extracellular space] + H+ [extracellular space] => Adenosine [cytosol] + H+ [cytosol]
   Genes: WP_005883062.1

11. L-arabinose transport via proton symport (ARBt2r)
   L-Arabinose [extracellular space] + H+ [extracellular space] <=> L-Arabinose [cytosol] + H+ [cytosol]
   Genes: WP_005885558.1

12. L asparagine reversible transport via proton symport (ASNt2r)
   L-Asparagine [extracellular space] + H+ [extracellular space] <=> L-Asparagine [cytosol] + H+ [cytosol]

13. BMNt
   Bimane [cytosol] <=> Bimane [extracellular space]

14. Calcium efflux  via ABC system (CA2abc1), EC 3.6.3, 3.6.3.8
   ATP [cytosol] + Calcium [cytosol] + H2O [cytosol] => ADP [cytosol] + H+ [cytosol] + Phosphate [cytosol] + Calcium [extracellular space]
   Genes: WP_005883510.1

15. Cadmium transport out via ABC system (CD2abc1), EC 3.6.3.46
   ATP [cytosol] + Cadmium [cytosol] + H2O [cytosol] => ADP [cytosol] + H+ [cytosol] + Phosphate [cytosol] + Cadmium [extracellular space]
   Genes: WP_005883617.1 or WP_005884410.1 or WP_005884853.1

16. Cadminum transport out via antiport (CD2t4)
   Cadmium [cytosol] + H+ [extracellular space] + Potassium [extracellular space] => H+ [cytosol] + Potassium [cytosol] + Cadmium [extracellular space]
   Genes: WP_005882883.1

17. Choline transport via ABC system (CHLabc)
   ATP [cytosol] + H2O [cytosol] + Choline [extracellular space] => ADP [cytosol] + Choline [cytosol] + H+ [cytosol] + Phosphate [cytosol]

18. Citrate transport in via Ni complex (CITt12)
   Citrate [extracellular space] + H+ [extracellular space] + Nickel [extracellular space] => Citrate [cytosol] + H+ [cytosol] + Nickel [cytosol]

19. Cytosine transport in via proton symport (CSNt2)
   Cytosine [extracellular space] + H+ [extracellular space] => Cytosine [cytosol] + H+ [cytosol]
   Genes: WP_005883062.1 or WP_005885740.1

20. Copper export via ATPase (Cut1), EC 3.6.3.4
   ATP [cytosol] + Cu2+ [cytosol] + H2O [cytosol] => ADP [cytosol] + H+ [cytosol] + Phosphate [cytosol] + Cu2+ [extracellular space]
   Genes: WP_005882669.1 or WP_005883514.1

21. D-alanine transport via proton symport (DALAt2r)
   D-Alanine [extracellular space] + H+ [extracellular space] <=> D-Alanine [cytosol] + H+ [cytosol]
   Genes: WP_005882808.1 or WP_005884289.1

22. D-serine transport via proton symport (DSERt2)
   H+ [extracellular space] + D-Serine [extracellular space] <=> H+ [cytosol] + D-Serine [cytosol]
   Genes: WP_005882808.1

23. Ethanolamine transport inout via proton symport (ETHAt6)
   Ethanolamine [extracellular space] + H+ [extracellular space] => Ethanolamine [cytosol] + H+ [cytosol]
   Genes: WP_005885854.1

24. Iron (II) transport via ABC system (FE2abc)
   ATP [cytosol] + H2O [cytosol] + Fe2+ [extracellular space] => ADP [cytosol] + Fe2+ [cytosol] + H+ [cytosol] + Phosphate [cytosol]
   Genes: WP_040347895.1 or (WP_005881764.1 and WP_083801442.1)

25. Iron (III) transport via ABC system (FE3abc), EC 3.6.3.30
   ATP [cytosol] + H2O [cytosol] + Fe3+ [extracellular space] => ADP [cytosol] + Fe3+ [cytosol] + H+ [cytosol] + Phosphate [cytosol]
   Genes: WP_005881764.1 and WP_083801442.1

26. Ferric iron uptake, plasma membrane (FE3t)
   Fe3+ [extracellular space] => Fe3+ [cytosol]
   Genes: WP_005886035.1 and WP_005886037.1 and WP_005886038.1

27. L-glutamine transport via ABC system (GLNabc), EC 3.6.3.21
   ATP [cytosol] + H2O [cytosol] + L-Glutamine [extracellular space] => ADP [cytosol] + L-Glutamine [cytosol] + H+ [cytosol] + Phosphate [cytosol]
   Genes: WP_005882472.1 and WP_005882474.1 and WP_005882478.1 and WP_005884140.1

28. L-glutamate transport via ABC system (GLUabc), EC 3.6.3.21
   ATP [cytosol] + H2O [cytosol] + L-Glutamate [extracellular space] => ADP [cytosol] + L-Glutamate [cytosol] + H+ [cytosol] + Phosphate [cytosol]
   Genes: WP_005882844.1 and WP_005882846.1

29. L glutamate transport via proton symport  reversible (GLUt2r)
   L-Glutamate [extracellular space] + H+ [extracellular space] <=> L-Glutamate [cytosol] + H+ [cytosol]
   Genes: WP_005885028.1

30. Glycine betaine transport via proton symport, reversible (GLYBt2r)
   Glycine betaine [extracellular space] + H+ [extracellular space] <=> Glycine betaine [cytosol] + H+ [cytosol]
   Genes: WP_005883165.1 or WP_005883814.1

31. Mercury transport (HGt)
   Hg2+ [extracellular space] <=> Hg2+ [cytosol]
   Genes: WP_005882667.1

32. L histidine reversible transport via proton symport (HISt2r)
   H+ [extracellular space] + L-Histidine [extracellular space] <=> H+ [cytosol] + L-Histidine [cytosol]
   Genes: WP_005883030.1

33. Ydroxyphenylacetate transport in via proton symporter (HPACt2r)
   H+ [extracellular space] + 4-Hydroxyphenylacetate [extracellular space] <=> H+ [cytosol] + 4-Hydroxyphenylacetate [cytosol]

34. Inosine transport in via proton symport (INSt2)
   H+ [extracellular space] + Inosine [extracellular space] => H+ [cytosol] + Inosine [cytosol]
   Genes: WP_005883062.1

35. Inositol transport in via proton symport (INSTt2)
   H+ [extracellular space] + Myo-Inositol [extracellular space] <=> H+ [cytosol] + Myo-Inositol [cytosol]

36. Potassium ABC transporter (Kabc), EC 3.6.3.12
   ATP [cytosol] + H2O [cytosol] + Potassium [extracellular space] => ADP [cytosol] + H+ [cytosol] + Potassium [cytosol] + Phosphate [cytosol]
   Genes: WP_005881796.1 and WP_005881798.1 and WP_005881800.1

37. L LACt3 (L_LACt3)
   L-Lactate [cytosol] + H+ [extracellular space] => H+ [cytosol] + L-Lactate [extracellular space]
   Genes: WP_083801487.1

38. L lysine transport out via proton antiport reversible (LYSt3r)
   L-Lysine [cytosol] + H+ [extracellular space] => H+ [cytosol] + L-Lysine [extracellular space]
   Genes: WP_005881451.1

39. Malate HNa lactate antiporter (MALt10)
   L-Lactate [cytosol] + Sodium [cytosol] + 2 H+ [extracellular space] + L-Malate [extracellular space] => 2 H+ [cytosol] + L-Malate [cytosol] + L-Lactate [extracellular space] + Sodium [extracellular space]
   Genes: WP_083801408.1

40. Na+/malate symporter (MALt5)
   L-Malate [extracellular space] + Sodium [extracellular space] => L-Malate [periplasm] + Sodium [periplasm]
   Genes: WP_005886183.1

41. Maltose transport via ABC system (MALTabc), EC 3.6.3.19
   ATP [cytosol] + H2O [cytosol] + Maltose [extracellular space] => ADP [cytosol] + H+ [cytosol] + Maltose [cytosol] + Phosphate [cytosol]

42. L-methionine transport via ABC system (METabc)
   ATP [cytosol] + H2O [cytosol] + L-Methionine [extracellular space] => ADP [cytosol] + H+ [cytosol] + L-Methionine [cytosol] + Phosphate [cytosol]
   Genes: WP_005885232.1 and WP_005885233.1 and WP_005885234.1

43. Magnesium transport in/out via permease (no H+) (MGt5)
   Magnesium [extracellular space] => Magnesium [cytosol]
   Genes: WP_083801435.1

44. Manganese transport via ABC system (MNabc), EC 3.6.3.35
   ATP [cytosol] + H2O [cytosol] + Mn2+ [extracellular space] => ADP [cytosol] + H+ [cytosol] + Mn2+ [cytosol] + Phosphate [cytosol]
   Genes: WP_005883845.1

45. Phosphate transport via ABC system (PIabc), EC 3.6.3.27
   ATP [cytosol] + H2O [cytosol] + Phosphate [extracellular space] => ADP [cytosol] + H+ [cytosol] + 2 Phosphate [cytosol]
   Genes: WP_005881734.1

46. SKMt2
   H+ [extracellular space] + Shikimate [extracellular space] <=> H+ [cytosol] + Shikimate [cytosol]
   Genes: WP_005881905.1

47. Sulfate transport in via proton symport (SO4t2)
   H+ [extracellular space] + Sulfate [extracellular space] => H+ [cytosol] + Sulfate [cytosol]
   Genes: WP_040347941.1

48. Tartrate/succinate antiporter (TARTRt7)
   Succinate [cytosol] + L-tartrate [extracellular space] <=> L-tartrate [cytosol] + Succinate [extracellular space]
   Genes: WP_005884992.1

49. L threonine reversible transport via proton symport (THRt2r)
   H+ [extracellular space] + L-Threonine [extracellular space] <=> H+ [cytosol] + L-Threonine [cytosol]
   Genes: WP_005881841.1

50. Cobalt transport via ABC system (COabc)
   ATP [cytosol] + H2O [cytosol] + Co2+ [extracellular space] => ADP [cytosol] + Co2+ [cytosol] + H+ [cytosol] + Phosphate [cytosol]
   Genes: WP_005884035.1 and WP_005884037.1

51. Cobalt (Co+2) transport via diffusion (extracellular to cytoplasm) (COBALTt5)
   Co2+ [cytosol] <=> Co2+ [extracellular space]
   Genes: WP_083801435.1

52. Zinc transport out via antiport (ZN2t4)
   Zinc [cytosol] + H+ [extracellular space] + Potassium [extracellular space] => H+ [cytosol] + Potassium [cytosol] + Zinc [extracellular space]
   Genes: WP_005882883.1

53. Zinc transport via ABC system (ZNabc), EC 3.6.3.5
   ATP [cytosol] + H2O [cytosol] + Zinc [extracellular space] => ADP [cytosol] + H+ [cytosol] + Phosphate [cytosol] + Zinc [cytosol]
   Genes: WP_005883845.1

Genes: WP_005883062.1, WP_005885558.1, WP_005883510.1, WP_005883617.1, WP_005884410.1, WP_005884853.1, WP_005882883.1, WP_005884035.1, WP_005884037.1, WP_083801435.1, WP_005885740.1, WP_005882669.1, WP_005883514.1, WP_005882808.1, WP_005884289.1, WP_005885854.1, WP_040347895.1, WP_005881764.1, WP_083801442.1, WP_005886035.1, WP_005886037.1, WP_005886038.1, WP_005882472.1, WP_005882474.1, WP_005882478.1, WP_005884140.1, WP_005882844.1, WP_005882846.1, WP_005885028.1, WP_005883165.1, WP_005883814.1, WP_005882667.1, WP_005883030.1, WP_005881796.1, WP_005881798.1, WP_005881800.1, WP_083801487.1, WP_005881451.1, WP_083801408.1, WP_005886183.1, WP_005885232.1, WP_005885233.1, WP_005885234.1, WP_005883845.1, WP_005881734.1, WP_005881905.1, WP_040347941.1, WP_005884992.1, WP_005881841.1